# Predicted complex ASIC2-B9D1-B9D2-CC2D2A and others
Organism: Homo sapiens
Complex Portal accession: CPX-13253

Components:
- CHRNA3 (Neuronal acetylcholine receptor subunit alpha-3, UniProt P32297)
- ASIC2 (Acid-sensing ion channel 2, UniProt Q16515)
- TCTN1 (Tectonic-1, UniProt Q2MV58)
- TMEM17 (Transmembrane protein 17, UniProt Q86X19)
- B9D2 (B9 domain-containing protein 2, UniProt Q9BPU9)
- TMEM231 (Transmembrane protein 231, UniProt Q9H6L2)
- MKS1 (Tectonic-like complex member MKS1, UniProt Q9NXB0)
- CC2D2A (Coiled-coil and C2 domain-containing protein 2A, UniProt Q9P2K1)
- B9D1 (B9 domain-containing protein 1, UniProt Q9UPM9)

hu.MAP: huMAP3_03061.1
Evidence: machine learning method evidence used in automatic assertion (ECO:0008004)